Target: Rpl35a
Organism: Rattus norvegicus (translated from human by orthology)
Identifier: A0A8I6GLI9

Regulation collected from pathway and interaction resources:
Map3k1 acts on Rpl35a [PhosphoPoint, SPIKE; PMID 14743216, 17145710]
A0A0G2JSI8 regulates transcription of Rpl35a [HTRIdb; PMID 20610535]
Binding partners, no direction known: Sh3gl3 [HPRD, Lit-BM-17, SPIKE; PMID 16169070, 21900206, 16713569]